EMBL GEMs Mesorhizobium australicum B5P: Valine, leucine, and isoleucine metabolism
Organism: Mesorhizobium australicum B5P
20 reactions and 23 genes.
The model file names no subsystems; reactions are grouped by the subsystem or pathway that their identifiers have in BiGG, VMH, KEGG or MetaCyc, so a group may be only a fragment of its pathway.

- H2O + (S)-3-Hydroxyisobutyryl-CoA → Coenzyme A + H+ + 3-Hydroxy-2-methylpropanoate in the cytosol. 3-hydroxyisobutyryl-CoA hydrolase (EC 3.1.2.4), encoded by WP_085465291.1.
- Nicotinamide adenine dinucleotide + 3-Hydroxy-2-methylpropanoate → H+ + Nicotinamide adenine dinucleotide - reduced + (S)-Methylmalonate semialdehyde in the cytosol. 3-hydroxyisobutyrate dehydrogenase (EC 1.1.1.35), encoded by WP_085464766.1 or WP_085465753.1.
- H+ + 2 Pyruvate → (S)-2-Acetolactate + CO2 in the cytosol. Acetolactate synthase (EC 2.2.1.6), encoded by WP_085465191.1 and WP_085465192.1.
- (R)-2,3-Dihydroxy-3-methylbutanoate + Nicotinamide adenine dinucleotide phosphate ⇌ (S)-2-Acetolactate + H+ + Nicotinamide adenine dinucleotide phosphate - reduced in the cytosol. Ketol-acid reductoisomerase (2,3-dihydroxy-3-methylbutanoate) (EC 1.1.1.86), encoded by WP_085465202.1.
- O2 + 2 Isobutyryl-CoA → 2 H2O + 2 2-Methylprop-2-enoyl-CoA in the cytosol. Acyl CoA dehydrogenase  isobutyryl CoA (EC 1.3.99.2), encoded by WP_085466642.1 or WP_085467645.1.
- (R)-2,3-Dihydroxy-3-methylbutanoate → 3-Methyl-2-oxobutanoate + H2O in the cytosol. Dihydroxy-acid dehydratase (2,3-dihydroxy-3-methylbutanoate) (EC 4.2.1.9), encoded by WP_085463932.1 or WP_085465520.1 or WP_085465610.1 or WP_085467558.1.
- 3-Methyl-2-oxobutanoate + Acetyl-CoA + H2O → 3-Carboxy-3-hydroxy-4-methylpentanoate + Coenzyme A + H+ in the cytosol. 2-isopropylmalate synthase (EC 2.3.3.13), encoded by WP_085464847.1 or WP_085467800.1.
- 2-Isopropylmaleate + H2O ⇌ 3-Carboxy-3-hydroxy-4-methylpentanoate in the cytosol. 2-isopropylmalate hydratase (EC 4.2.1.33), encoded by WP_085467317.1 or (WP_085462757.1 and WP_085467317.1).
- H2O + Nicotinamide adenine dinucleotide + L-Valine ⇌ 3-Methyl-2-oxobutanoate + H+ + Nicotinamide adenine dinucleotide - reduced + Ammonium in the cytosol. Valine dehydrogenase (EC 1.4.1.23, 1.4.1.9), encoded by WP_085463865.1.
- 2-Oxoglutarate + L-Valine ⇌ 3-Methyl-2-oxobutanoate + L-Glutamate in the cytosol. Valine transaminase (EC 2.6.1.6), encoded by WP_085464599.1 or WP_085466018.1.
- 2-Oxoglutarate + L-Isoleucine ⇌ (S)-3-Methyl-2-oxopentanoate + L-Glutamate in the cytosol. Isoleucine transaminase (EC 2.6.1.42), encoded by WP_085464599.1 or WP_085466018.1.
- 4-Methyl-2-oxopentanoate + L-Glutamate → 2-Oxoglutarate + L-Leucine in the cytosol. Leucine transaminase (irreversible) (EC 2.6.1.67), encoded by WP_085464599.1 or WP_085466018.1.
- H2O + L-Leucine + Nicotinamide adenine dinucleotide ⇌ 4-Methyl-2-oxopentanoate + H+ + Nicotinamide adenine dinucleotide - reduced + Ammonium in the cytosol. L leucine dehydrogenase (EC 1.4.1.9), encoded by WP_085463865.1.
- 3-Carboxy-2-hydroxy-4-methylpentanoate + Nicotinamide adenine dinucleotide → 3-Carboxy-4-methyl-2-oxopentanoate + H+ + Nicotinamide adenine dinucleotide - reduced in the cytosol. 3-isopropylmalate dehydrogenase (EC 1.1.1.85), encoded by WP_085462754.1.
- 3-Carboxy-4-methyl-2-oxopentanoate + H+ → 4-Methyl-2-oxopentanoate + CO2 in the cytosol. 2-Oxo-4-methyl-3-carboxypentanoate decarboxylation (EC 1.1.1.85), spontaneous (no gene).
- 3-Carboxy-2-hydroxy-4-methylpentanoate ⇌ 2-Isopropylmaleate + H2O in the cytosol. 3-isopropylmalate dehydratase (EC 4.2.1.33), encoded by WP_085467317.1 or (WP_085462757.1 and WP_085467317.1).
- L-Threonine → 2-Oxobutanoate + Ammonium in the cytosol. L-threonine deaminase (EC 4.3.1.19), encoded by WP_085465088.1 or WP_085465687.1 or WP_085467739.1.
- 2-Oxobutanoate + H+ + Pyruvate → (S)-2-Aceto-2-hydroxybutanoate + CO2 in the cytosol. 2-aceto-2-hydroxybutanoate synthase (EC 2.2.1.6), encoded by WP_085465191.1 and WP_085465192.1.
- (S)-2-Aceto-2-hydroxybutanoate + H+ + Nicotinamide adenine dinucleotide phosphate - reduced ⇌ (R)-2,3-Dihydroxy-3-methylpentanoate + Nicotinamide adenine dinucleotide phosphate in the cytosol. Ketol-acid reductoisomerase (2-Acetolactate) (EC 1.1.1.86), encoded by WP_085465202.1.
- (R)-2,3-Dihydroxy-3-methylpentanoate → (S)-3-Methyl-2-oxopentanoate + H2O in the cytosol. Dihydroxy-acid dehydratase (2,3-dihydroxy-3-methylpentanoate) (EC 4.2.1.9), encoded by WP_085463932.1 or WP_085465520.1 or WP_085465610.1 or WP_085467558.1.

Genes: WP_085465291.1, WP_085465191.1, WP_085465192.1, WP_085466642.1, WP_085467645.1, WP_085463932.1, WP_085465520.1, WP_085465610.1, WP_085467558.1, WP_085464766.1, WP_085465753.1, WP_085464599.1, WP_085466018.1, WP_085462754.1, WP_085467317.1, WP_085462757.1, WP_085464847.1, WP_085467800.1, WP_085465202.1, WP_085463865.1, WP_085465088.1, WP_085465687.1, WP_085467739.1